Tetrahydrofolate interconversion in Pseudomonas syringae pv. coryli

Class: One-carbon metabolism. Proteins placed by automatic annotation (unreviewed entries).

Member: glycine hydroxymethyltransferase (EC 2.1.2.1). Genes: glyA (ALO75_02940, A0A0P9N6H1), glyA (ALO75_02692, A0A0P9PLN7)
  (6R)-5,10-methylene-5,6,7,8-tetrahydrofolate + glycine + H2O = (6S)-5,6,7,8-tetrahydrofolate + L-serine [RHEA:15481]
Member: methylenetetrahydrofolate reductase (NADH) (EC 1.5.1.54); methylenetetrahydrofolate reductase [NAD(P)H] (EC 1.5.1.20). Genes: ALO75_02903 (A0A0P9PDM6)
  (6S)-5-methyl-5,6,7,8-tetrahydrofolate + NAD(+) = (6R)-5,10-methylene-5,6,7,8-tetrahydrofolate + NADH + H(+) [RHEA:19821]
Member: methylenetetrahydrofolate dehydrogenase (NADP(+)) (EC 1.5.1.5); methenyltetrahydrofolate cyclohydrolase (EC 3.5.4.9). Genes: folD (ALO75_200084, A0A0P9MZY8), folD (ALO75_04432, A0A0P9N141)
  (6R)-5,10-methylene-5,6,7,8-tetrahydrofolate + NADP(+) = (6R)-5,10-methenyltetrahydrofolate + NADPH [RHEA:22812]
  (6R)-5,10-methenyltetrahydrofolate + H2O = (6R)-10-formyltetrahydrofolate + H(+) [RHEA:23700]
